Organism: Bifidobacterium dolichotidis. Proteins placed by automatic annotation (unreviewed entries).

Sub-pathway: 5-phospho-alpha-D-ribose 1-diphosphate from D-ribose 5-phosphate (route I)
Step 1 of 1: ribose-phosphate diphosphokinase (EC 2.7.6.1). Genes: prs (D2E26_0680, A0A430FTF7)
  D-ribose 5-phosphate + ATP = 5-phospho-alpha-D-ribose 1-diphosphate + AMP + H(+) [RHEA:15609]

Not placed at a step:
Member: phosphopentomutase (EC 5.4.2.7). Genes: deoB (D2E26_0927, A0A430FPW4)
  2-deoxy-alpha-D-ribose 1-phosphate = 2-deoxy-D-ribose 5-phosphate [RHEA:27658]
  alpha-D-ribose 1-phosphate = D-ribose 5-phosphate [RHEA:18793]

Pathway: 5-phospho-alpha-D-ribose 1-diphosphate biosynthesis (metabolic intermediate biosynthesis) in Bifidobacterium dolichotidis.
